L-arginine biosynthesis in Liquorilactobacillus mali KCTC 3596 = DSM 20444

Class: Amino-acid biosynthesis. Proteins placed by automatic annotation (unreviewed entries).

Sub-pathway: N(2)-acetyl-L-ornithine from L-glutamate
Step 1 of 4: amino-acid N-acetyltransferase (EC 2.3.1.1); glutamate N-acetyltransferase (EC 2.3.1.35). Genes: argJ (FD00_GL000277, J0USJ7)
  L-glutamate + acetyl-CoA = N-acetyl-L-glutamate + CoA + H(+) [RHEA:24292]
  N(2)-acetyl-L-ornithine + L-glutamate = N-acetyl-L-glutamate + L-ornithine [RHEA:15349]
Step 2 of 4: acetylglutamate kinase (EC 2.7.2.8). Genes: argB (FD00_GL000276, J0L611)
  N-acetyl-L-glutamate + ATP = N-acetyl-L-glutamyl 5-phosphate + ADP [RHEA:14629]
Step 3 of 4: N-acetyl-gamma-glutamyl-phosphate reductase (EC 1.2.1.38). Genes: argC (FD00_GL000278, J1F3E8)
  N-acetyl-L-glutamate 5-semialdehyde + phosphate + NADP(+) = N-acetyl-L-glutamyl 5-phosphate + NADPH + H(+) [RHEA:21588]
Step 4 of 4: acetylornithine transaminase (EC 2.6.1.11). Genes: argD (FD00_GL000275, J1F3H6)
  N(2)-acetyl-L-ornithine + 2-oxoglutarate = N-acetyl-L-glutamate 5-semialdehyde + L-glutamate [RHEA:18049]

Sub-pathway: carbamoyl phosphate from bicarbonate
Step 1 of 1: carbamoyl-phosphate synthase (glutamine-hydrolyzing) (EC 6.3.5.5). Genes: carA (FD00_GL001319, J1F4W4)
  hydrogencarbonate + L-glutamine + 2 ATP + H2O = carbamoyl phosphate + L-glutamate + 2 ADP + phosphate + 2 H(+) [RHEA:18633]
  L-glutamine + H2O = L-glutamate + NH4(+) [RHEA:15889]
Step 1 of 1: carbamoyl-phosphate synthase (glutamine-hydrolyzing) (EC 6.3.5.5); carbamoyl-phosphate synthase (ammonia) (EC 6.3.4.16). Genes: carB (FD00_GL001318, J0L0T7)
  hydrogencarbonate + L-glutamine + 2 ATP + H2O = carbamoyl phosphate + L-glutamate + 2 ADP + phosphate + 2 H(+) [RHEA:18633]
  hydrogencarbonate + NH4(+) + 2 ATP = carbamoyl phosphate + 2 ADP + phosphate + 2 H(+) [RHEA:18029]

Sub-pathway: L-arginine from L-ornithine and carbamoyl phosphate
Step 2 of 3: argininosuccinate synthase (EC 6.3.4.5). Genes: argG (FD00_GL000572, J0L1P9)
  L-citrulline + L-aspartate + ATP = 2-(N(omega)-L-arginino)succinate + AMP + diphosphate + H(+) [RHEA:10932]
Step 3 of 3: argininosuccinate lyase (EC 4.3.2.1). Genes: argH (FD00_GL000571, J1F5V0)
  2-(N(omega)-L-arginino)succinate = fumarate + L-arginine [RHEA:24020]

Not placed at a step:
Other members. Genes: argR (FD00_GL000058, J1F4X3), argR (FD00_GL001837, A0A0R2EAE3)
